Organism: Terrisporobacter othiniensis. Proteins placed by automatic annotation (unreviewed entries).

Sub-pathway: chorismate from D-erythrose 4-phosphate and phosphoenolpyruvate
Step 2 of 7: 3-dehydroquinate synthase (EC 4.2.3.4). Genes: aroB (QX51_06005, A0A0B3VYE5)
  7-phospho-2-dehydro-3-deoxy-D-arabino-heptonate = 3-dehydroquinate + phosphate [RHEA:21968]
Step 4 of 7: shikimate dehydrogenase (NADP(+)) (EC 1.1.1.25). Genes: aroE (QX51_04930, A0A0B3W6K3)
  shikimate + NADP(+) = 3-dehydroshikimate + NADPH + H(+) [RHEA:17737]
Step 6 of 7: 3-phosphoshikimate 1-carboxyvinyltransferase (EC 2.5.1.19). Genes: aroA (QX51_16285, A0A0B3VTN7), aroA (QX51_06000, A0A0B3VY76)
  3-phosphoshikimate + phosphoenolpyruvate = 5-O-(1-carboxyvinyl)-3-phosphoshikimate + phosphate [RHEA:21256]
Step 7 of 7: chorismate synthase (EC 4.2.3.5). Genes: aroC (QX51_16280, A0A0B3VT24), aroC (QX51_06010, A0A0B3WT52)
  5-O-(1-carboxyvinyl)-3-phosphoshikimate = chorismate + phosphate [RHEA:21020]

Pathway: chorismate biosynthesis (metabolic intermediate biosynthesis) in Terrisporobacter othiniensis.
